Pathway: Lysine degradation - Strigops habroptila (Kakapo)
KEGG pathway shab00310
Organism: Strigops habroptila (Kakapo) (Eukaryotes > Animals > Birds > Psittaciformes)
Projected from a reference pathway through KEGG orthologs, so not all of it need apply to this organism.
Class: Metabolism > Amino acid metabolism

Lysine degradation, lysine => saccharopine => acetoacetyl-CoA (module M00032, partly present)
1. L-Lysine => N6-(L-1,3-Dicarboxypropyl)-L-lysine. N6-(L-1,3-Dicarboxypropyl)-L-lysine + NADP+ + H2O <=> L-Lysine + 2-Oxoglutarate + NADPH + H+ (R00716, EC 1.5.1.8). Catalysed by alpha-aminoadipic semialdehyde synthase: AASS (115605565).
2. N6-(L-1,3-Dicarboxypropyl)-L-lysine <=> L-2-Aminoadipate 6-semialdehyde. N6-(L-1,3-Dicarboxypropyl)-L-lysine + NAD+ + H2O <=> L-Glutamate + L-2-Aminoadipate 6-semialdehyde + NADH + H+ (R02313, EC 1.5.1.9). Catalysed by alpha-aminoadipic semialdehyde synthase: AASS.
3. L-2-Aminoadipate 6-semialdehyde => L-2-Aminoadipate. L-2-Aminoadipate 6-semialdehyde + NAD+ + H2O <=> L-2-Aminoadipate + NADH + H+ (R03102, EC 1.2.1.31). Catalysed by aldehyde dehydrogenase family 7 member A1: ALDH7A1 (115619661). Alternatively: L-2-Aminoadipate 6-semialdehyde + NADP+ + H2O <=> L-2-Aminoadipate + NADPH + H+ (R03103, EC 1.2.1.31). Catalysed by aldehyde dehydrogenase family 7 member A1: ALDH7A1.
4. L-2-Aminoadipate <=> 2-Oxoadipate. L-2-Aminoadipate + 2-Oxoglutarate <=> 2-Oxoadipate + L-Glutamate (R01939, EC 2.6.1.39). Catalysed by kynurenine/2-aminoadipate aminotransferase: AADAT (115610784).
5. 2-Oxoadipate + Enzyme N6-(lipoyl)lysine => [Dihydrolipoyllysine-residue succinyltransferase] S-glutaryldihydrolipoyllysine. 2-Oxoadipate + Enzyme N6-(lipoyl)lysine <=> [Dihydrolipoyllysine-residue succinyltransferase] S-glutaryldihydrolipoyllysine + CO2 (R01940, EC 1.2.4.-). Catalysed by 2-oxoadipate dehydrogenase E1 component: DHTKD1 (115605678). Alternatively: 2-Oxoadipate + Thiamin diphosphate <=> 4-Carboxy-1-hydroxybutyryl-ThPP + CO2 (R13166, EC 1.2.4.-). Catalysed by 2-oxoadipate dehydrogenase E1 component: DHTKD1. Then: 4-Carboxy-1-hydroxybutyryl-ThPP + Enzyme N6-(lipoyl)lysine <=> [Dihydrolipoyllysine-residue succinyltransferase] S-glutaryldihydrolipoyllysine + Thiamin diphosphate (R13167, EC 1.2.4.-). Catalysed by 2-oxoadipate dehydrogenase E1 component: DHTKD1.
6. [Dihydrolipoyllysine-residue succinyltransferase] S-glutaryldihydrolipoyllysine => Glutaryl-CoA. Glutaryl-CoA + Enzyme N6-(dihydrolipoyl)lysine <=> CoA + [Dihydrolipoyllysine-residue succinyltransferase] S-glutaryldihydrolipoyllysine (R02571, EC 2.3.1.61). Catalysed by 2-oxoglutarate dehydrogenase E2 component (dihydrolipoamide succinyltransferase): DLST (115607052).
Alternative to steps 5-6: 2-Oxoadipate => Glutaryl-CoA. 2-Oxoadipate + CoA + NAD+ <=> Glutaryl-CoA + CO2 + NADH + H+ (R01933, EC 1.2.1.-). Catalysed by dihydrolipoyl dehydrogenase: DLD (115604840); 2-oxoglutarate dehydrogenase E2 component (dihydrolipoamide succinyltransferase): DLST; 2-oxoadipate dehydrogenase E1 component: DHTKD1.
7. New starting compound: Enzyme N6-(dihydrolipoyl)lysine => Enzyme N6-(lipoyl)lysine. Enzyme N6-(dihydrolipoyl)lysine + NAD+ <=> Enzyme N6-(lipoyl)lysine + NADH + H+ (R07618, EC 1.8.1.4). Catalysed by dihydrolipoyl dehydrogenase: DLD.
8. From the product of step 6: Glutaryl-CoA => Crotonoyl-CoA. Reaction R02488. No gene is listed for this step.
9. Crotonoyl-CoA => (S)-3-Hydroxybutanoyl-CoA. (S)-3-Hydroxybutanoyl-CoA <=> Crotonoyl-CoA + H2O (R03026, EC 4.2.1.17). Catalysed by enoyl-CoA hydratase: ECHS1 (115608053); enoyl-CoA hydratase / 3-hydroxyacyl-CoA dehydrogenase / 3,2-trans-enoyl-CoA isomerase: EHHADH (115611825); enoyl-CoA hydratase / long-chain 3-hydroxyacyl-CoA dehydrogenase: HADHA (115609413).
10. (S)-3-Hydroxybutanoyl-CoA <=> Acetoacetyl-CoA. (S)-3-Hydroxybutanoyl-CoA + NAD+ <=> Acetoacetyl-CoA + NADH + H+ (R01975, EC 1.1.1.35). Catalysed by 3-hydroxyacyl-CoA dehydrogenase: HADH (115610291); enoyl-CoA hydratase / 3-hydroxyacyl-CoA dehydrogenase / 3,2-trans-enoyl-CoA isomerase: EHHADH.

Further reactions
Acetoacetyl-CoA => Acetyl-CoA. 2 Acetyl-CoA <=> CoA + Acetoacetyl-CoA (R00238, EC 2.3.1.9). Catalysed by acetyl-CoA C-acetyltransferase: ACAT1 (115602312), ACAT2 (115613425).
L-Pipecolate => (S)-2,3,4,5-Tetrahydropyridine-2-carboxylate. L-Pipecolate + Oxygen <=> (S)-2,3,4,5-Tetrahydropyridine-2-carboxylate + Hydrogen peroxide (R02204, EC 1.5.3.7). Catalysed by sarcosine oxidase / L-pipecolate oxidase: PIPOX (115601927).
Protein lysine => Procollagen 5-hydroxy-L-lysine. Protein lysine + 2-Oxoglutarate + Oxygen <=> Procollagen 5-hydroxy-L-lysine + Succinate + CO2 (R03376, EC 1.14.11.4). Catalysed by procollagen-lysine,2-oxoglutarate 5-dioxygenase 1: PLOD1 (115617272); procollagen-lysine,2-oxoglutarate 5-dioxygenase 2: PLOD2 (115611685).
Procollagen 5-hydroxy-L-lysine => 5-(D-Galactosyloxy)-L-lysine-procollagen. UDP-alpha-D-galactose + Procollagen 5-hydroxy-L-lysine <=> UDP + 5-(D-Galactosyloxy)-L-lysine-procollagen (R03380, EC 2.4.1.50). Catalysed by collagen beta-1,O-galactosyltransferase: COLGALT1 (115603391), 115612307, 115612309.
L-Hydroxylysine => 5-Phosphooxy-L-lysine. GTP + L-Hydroxylysine <=> GDP + 5-Phosphooxy-L-lysine (R03378, EC 2.7.1.81). Catalysed by hydroxylysine kinase: HYKK (115612483).
5-Phosphooxy-L-lysine => L-2-Aminoadipate 6-semialdehyde. 5-Phosphooxy-L-lysine + H2O <=> L-2-Aminoadipate 6-semialdehyde + Ammonia + Orthophosphate (R10270, EC 4.2.3.134). Catalysed by 5-phosphonooxy-L-lysine phospho-lyase: PHYKPL (115615876).
Protein lysine => Protein N6-methyl-L-lysine. Protein lysine + S-Adenosyl-L-methionine <=> Protein N6-methyl-L-lysine + S-Adenosyl-L-homocysteine (R03875, EC 2.1.1.354, 2.1.1.355, 2.1.1.356, 2.1.1.357, 2.1.1.359, 2.1.1.360, 2.1.1.361, 2.1.1.364, 2.1.1.367, 2.1.1.370, 2.1.1.371, 2.1.1.60). Catalysed by [histone H3]-lysine9 N-methyltransferase (ecotropic virus integration site 1 protein): MECOM (115611686), 115611687; [histone H3]-lysine4 N-trimethyltransferase ASH1L: ASH1L (115602803); [histone H3]-lysine4 N-trimethyltransferase MLL1: KMT2A (115616428); [histone H3]-lysine4 N-trimethyltransferase MLL2: KMT2D (115618585); [histone H3]-lysine4 N-trimethyltransferase MLL3: KMT2C (115604961); [histone H3]-lysine4 N-trimethyltransferase MLL5: KMT2E (115605050); [histone H3]-lysine9 N-trimethyltransferase SUV39H: SUV39H2 (115604906), SUV39H1 (115614601); [histone H3]-lysine9 N-trimethyltransferase EHMT: EHMT1 (115616993); [histone H3]-lysine4 N-trimethyltransferase SETD1: SETD1B (115614298); [histone H3]-lysine36 N-trimethyltransferase: SETD2 (115611158); [histone H3]-lysine36 N-dimethyltransferase NSD2: NSD2 (115610806); [histone H3]-lysine4 N-dimethyltransferase / [histone H3]-lysine27 N-dimethyltransferase: NSD3 (115618401); [histone H3]-lysine4/36 N-trimethyltransferase SMYD: SMYD1 (115610492), SMYD3 (115613725), SMYD2 (115613862); [histone H3]-lysine79 N-trimethyltransferase: DOT1L (115618067); [histone H4]-lysine20 N-methyltransferase SETD8: KMT5A (115614939); [histone H3]-lysine27 N-trimethyltransferase EZH2: EZH2 (115617674); [histone H3]-lysine4 N-methyltransferase: SETD7 (115610541); [histone H3]-lysine9 N-trimethyltransferase PRDM2: PRDM2 (115617554); [histone H3]-lysine36 N-dimethyltransferase SETMAR: 115614738; [histone H3]-lysine36 N-dimethyltransferase NSD1: NSD1 (115615727); [histone H3]-lysine27 N-trimethyltransferase EZH1: EZH1 (115617636); calmodulin-lysine N-methyltransferase: CAMKMT (115613546); [histone H4]-lysine20 N-methyltransferase PRDM6: PRDM6 (115619843); [histone H3]-lysine9 N-methyltransferase: PRDM16 (115617535).
Protein N6-methyl-L-lysine => Protein N6,N6-dimethyl-L-lysine. S-Adenosyl-L-methionine + Protein N6-methyl-L-lysine <=> S-Adenosyl-L-homocysteine + Protein N6,N6-dimethyl-L-lysine (R04866, EC 2.1.1.354, 2.1.1.355, 2.1.1.356, 2.1.1.357, 2.1.1.359, 2.1.1.360, 2.1.1.362, 2.1.1.370, 2.1.1.371, 2.1.1.60). Catalysed by [histone H3]-lysine4 N-trimethyltransferase ASH1L: ASH1L; [histone H3]-lysine4 N-trimethyltransferase MLL1: KMT2A; [histone H3]-lysine4 N-trimethyltransferase MLL2: KMT2D; [histone H3]-lysine4 N-trimethyltransferase MLL3: KMT2C; [histone H3]-lysine4 N-trimethyltransferase MLL5: KMT2E; [histone H3]-lysine9 N-trimethyltransferase SUV39H: SUV39H2, SUV39H1; [histone H3]-lysine9 N-trimethyltransferase EHMT: EHMT1; [histone H3]-lysine4 N-trimethyltransferase SETD1: SETD1B; [histone H3]-lysine36 N-trimethyltransferase: SETD2; [histone H3]-lysine36 N-dimethyltransferase NSD2: NSD2; [histone H3]-lysine4 N-dimethyltransferase / [histone H3]-lysine27 N-dimethyltransferase: NSD3; [histone H3]-lysine4/36 N-trimethyltransferase SMYD: SMYD1, SMYD3, SMYD2; [histone H3]-lysine79 N-trimethyltransferase: DOT1L; [histone H4]-N-methyl-L-lysine20 N-methyltransferase: KMT5B (115606246); [histone H3]-lysine27 N-trimethyltransferase EZH2: EZH2; [histone H3]-lysine9 N-trimethyltransferase PRDM2: PRDM2; [histone H3]-lysine36 N-dimethyltransferase SETMAR: 115614738; [histone H3]-lysine36 N-dimethyltransferase NSD1: NSD1; [histone H3]-lysine27 N-trimethyltransferase EZH1: EZH1; calmodulin-lysine N-methyltransferase: CAMKMT.
Protein N6,N6-dimethyl-L-lysine => Protein N6,N6,N6-trimethyl-L-lysine. S-Adenosyl-L-methionine + Protein N6,N6-dimethyl-L-lysine <=> S-Adenosyl-L-homocysteine + Protein N6,N6,N6-trimethyl-L-lysine (R04867, EC 2.1.1.354, 2.1.1.355, 2.1.1.356, 2.1.1.359, 2.1.1.360, 2.1.1.366, 2.1.1.60). Catalysed by [histone H3]-lysine4 N-trimethyltransferase ASH1L: ASH1L; [histone H3]-lysine4 N-trimethyltransferase MLL1: KMT2A; [histone H3]-lysine4 N-trimethyltransferase MLL2: KMT2D; [histone H3]-lysine4 N-trimethyltransferase MLL3: KMT2C; [histone H3]-lysine4 N-trimethyltransferase MLL5: KMT2E; [histone H3]-lysine9 N-trimethyltransferase SUV39H: SUV39H2, SUV39H1; [histone H3]-lysine9 N-trimethyltransferase EHMT: EHMT1; [histone H3]-N6,N6-dimethyl-lysine9 N-methyltransferase: SETDB1 (115602619); [histone H3]-lysine4 N-trimethyltransferase SETD1: SETD1B; [histone H3]-lysine36 N-trimethyltransferase: SETD2; [histone H3]-lysine36 N-dimethyltransferase NSD2: NSD2; [histone H3]-lysine4 N-dimethyltransferase / [histone H3]-lysine27 N-dimethyltransferase: NSD3; [histone H3]-lysine4/36 N-trimethyltransferase SMYD: SMYD1, SMYD3, SMYD2; [histone H3]-lysine79 N-trimethyltransferase: DOT1L; [histone H3]-lysine27 N-trimethyltransferase EZH2: EZH2; [histone H3]-lysine9 N-trimethyltransferase PRDM2: PRDM2; [histone H3]-lysine36 N-dimethyltransferase NSD1: NSD1; [histone H3]-lysine27 N-trimethyltransferase EZH1: EZH1; calmodulin-lysine N-methyltransferase: CAMKMT.
N6,N6,N6-Trimethyl-L-lysine => (3S)-3-Hydroxy-N6,N6,N6-trimethyl-L-lysine. N6,N6,N6-Trimethyl-L-lysine + 2-Oxoglutarate + Oxygen <=> (3S)-3-Hydroxy-N6,N6,N6-trimethyl-L-lysine + Succinate + CO2 (R03451, EC 1.14.11.8). Catalysed by trimethyllysine dioxygenase: TMLHE (115612711).
4-Trimethylammoniobutanal => 4-Trimethylammoniobutanoate. 4-Trimethylammoniobutanal + NAD+ + H2O <=> 4-Trimethylammoniobutanoate + NADH + H+ (R03283, EC 1.2.1.3, 1.2.1.47). Catalysed by aldehyde dehydrogenase (NAD+): ALDH3A2 (115602004), ALDH2 (115614760); aldehyde dehydrogenase family 9 member A1: ALDH9A1 (115611874); aldehyde dehydrogenase family 7 member A1: ALDH7A1.
4-Trimethylammoniobutanoate => Carnitine. 4-Trimethylammoniobutanoate + 2-Oxoglutarate + Oxygen <=> Carnitine + Succinate + CO2 (R02397, EC 1.14.11.1). Catalysed by gamma-butyrobetaine dioxygenase: BBOX1 (115607157).
